Pathway: Glycerolipid metabolism - Bacillus tropicus
KEGG pathway btro00561
Organism: Bacillus tropicus (Prokaryotes > Bacteria > Bacilli > Bacillus)
Projected from a reference pathway through KEGG orthologs, so not all of it need apply to this organism.
Only part of this genome's gene assignments is listed here.
Class: Metabolism > Lipid metabolism

Acylglycerol degradation (module M00098, partly present)
1) Triacylglycerol => 1,2-Diacyl-sn-glycerol. Triacylglycerol + H2O <=> 1,2-Diacyl-sn-glycerol + Fatty acid (R02250, EC 3.1.1.3). Catalysed by triacylglycerol lipase: FJR70_06215, FJR70_18285.
2) 1,2-Diacyl-sn-glycerol => 1-Acylglycerol. 1,2-Diacyl-sn-glycerol + H2O <=> 1-Acylglycerol + Fatty acid (R02687, EC 3.1.1.3). Catalysed by triacylglycerol lipase: FJR70_06215, FJR70_18285.
3) 1-Acylglycerol => Glycerol. Reaction R01351.

Further reactions
- 1-Acyl-sn-glycerol 3-phosphate => Phosphatidate. Phosphatidate + CoA <=> 1-Acyl-sn-glycerol 3-phosphate + Acyl-CoA (R02241, EC 2.3.1.51). Catalysed by 1-acyl-sn-glycerol-3-phosphate acyltransferase: FJR70_08415, FJR70_22840.
- Glycerol => sn-Glycerol 3-phosphate. ATP + Glycerol <=> ADP + sn-Glycerol 3-phosphate (R00847, EC 2.7.1.30). Catalysed by glycerol kinase: glpK (FJR70_27345).
- Acyl phosphate + sn-Glycerol 3-phosphate => 1-Acyl-sn-glycerol 3-phosphate. Acyl phosphate + sn-Glycerol 3-phosphate <=> 1-Acyl-sn-glycerol 3-phosphate + Orthophosphate (R12241, EC 2.3.1.275). Catalysed by acyl phosphate:glycerol-3-phosphate acyltransferase: plsY (FJR70_11220).
- 1,2-Diacyl-sn-glycerol => Phosphatidate. ATP + 1,2-Diacyl-sn-glycerol <=> ADP + Phosphatidate (R02240, EC 2.7.1.107). Catalysed by diacylglycerol kinase (ATP): FJR70_23600.
- 1,2-Diacyl-sn-glycerol => 3-D-Glucosyl-1,2-diacylglycerol. UDP-glucose + 1,2-Diacyl-sn-glycerol <=> UDP + 3-D-Glucosyl-1,2-diacylglycerol (R02689, EC 2.4.1.315, 2.4.1.336). Catalysed by processive 1,2-diacylglycerol beta-glucosyltransferase: FJR70_24585; 1,2-diacylglycerol 3-beta-glucosyltransferase: FJR70_30220.
- 3-D-Glucosyl-1,2-diacylglycerol => Diglucosyldiacylglycerol. 3-D-Glucosyl-1,2-diacylglycerol + UDP-glucose <=> Diglucosyldiacylglycerol + UDP (R04377, EC 2.4.1.315). Catalysed by processive 1,2-diacylglycerol beta-glucosyltransferase: FJR70_24585.
- Diglucosyldiacylglycerol => Glycerophosphoglycoglycerolipid. Phosphatidylglycerol + Diglucosyldiacylglycerol <=> 1,2-Diacyl-sn-glycerol + Glycerophosphoglycoglycerolipid (R05081, EC 2.7.8.20). Catalysed by lipoteichoic acid synthase: FJR70_04420, FJR70_20290, FJR70_29340.
- alpha-Kojibiosyldiacylglycerol => Glycerophosphoglycoglycerolipid. Phosphatidylglycerol + alpha-Kojibiosyldiacylglycerol <=> 1,2-Diacyl-sn-glycerol + Glycerophosphoglycoglycerolipid (R10849, EC 2.7.8.20). Catalysed by lipoteichoic acid synthase: FJR70_04420, FJR70_20290, FJR70_29340.
- Glycerone => Glycerone phosphate. ATP + Glycerone <=> ADP + Glycerone phosphate (R01011, EC 2.7.1.29). Catalysed by triose/dihydroxyacetone kinase / FAD-AMP lyase (cyclizing): dhaQ (FJR70_26950), dhaK (FJR70_26965).
- D-Glyceraldehyde <=> D-Glycerate. D-Glyceraldehyde + NAD+ + H2O <=> D-Glycerate + NADH + H+ (R01752, EC 1.2.1.3). Catalysed by aldehyde dehydrogenase (NAD+): FJR70_05010, dhaS (FJR70_10665), FJR70_28700.
- D-Glycerate => 2-Phospho-D-glycerate. D-Glycerate + ATP <=> 2-Phospho-D-glycerate + ADP (R08572, EC 2.7.1.165). Catalysed by glycerate 2-kinase: FJR70_22575.
- Acyl-[acyl-carrier protein] => Acyl phosphate. Acyl-[acyl-carrier protein] + Orthophosphate <=> Acyl phosphate + Acyl-carrier protein (R12240, EC 2.3.1.274). Catalysed by phosphate acyltransferase: plsX (FJR70_12660).
